One subsystem of EMBL GEMs Amycolatopsis balhimycina FH 1894 DSM 44591, a genome-scale metabolic model of Amycolatopsis balhimycina FH 1894 DSM 44591: 7 reactions and 10 genes.
The model file names no subsystems; reactions are grouped by the subsystem or pathway that their identifiers have in BiGG, VMH, KEGG or MetaCyc, so a group may be only a fragment of its pathway.

1. 4 hydroxyphenylacetate 3 monooxygenase FADH2, EC 1.14.14.9
   FADH2 + O2 + 4-Hydroxyphenylacetate → FAD + H2O + 3-4-Dihydroxyphenylacetate  (cytosol)
   Genes: WP_084641469.1

2. 3 4 dihydroxyphenylacetate 2 3 dioxygenase, EC 1.13.11.15
   O2 + 3-4-Dihydroxyphenylacetate → H+ + 2-Hydroxy-5-carboxymethylmuconate-Semialdehyde  (cytosol)

3. 4 carboxy 2 hydroxymuconate 6 semialdehyde dehydrogenase, EC 1.2.1.60
   H2O + NAD+ + 2-Hydroxy-5-carboxymethylmuconate-Semialdehyde → 2 H+ + NADH + 5-Carboxymethyl-2-hydroxymuconate  (cytosol)
   Genes: WP_020639240.1 or WP_020639854.1

4. 4 hydroxyphenylacetate 3 monooxygenase nadh, EC 1.14.14.9
   H+ + NADH + O2 + 4-Hydroxyphenylacetate → H2O + NAD+ + 3-4-Dihydroxyphenylacetate  (cytosol)
   Genes: WP_020645005.1 or WP_084641469.1 or (WP_020645513.1 and WP_084641469.1)

5. 5 carboxy 2 oxohept 3 enedioate decarboxylation
   H+ + 5-Carboxy-2-oxohept-3-enedioate → CO2 + 2-Hydroxyhepta-2-4-dienedioate  (cytosol)
   Genes: WP_020639421.1 or WP_020647110.1

6. 2hh24dd hydratase
   H2O + 2-Hydroxyhepta-2-4-dienedioate → 4-Hydroxy-2-ketopimelate  (cytosol)
   Genes: WP_020641798.1 or WP_020642192.1

7. 4h2kpi Lyase, EC 4.1.2.52
   4-Hydroxy-2-ketopimelate → Pyruvate + Succinic semialdehyde  (cytosol)
   Genes: WP_020642193.1

Genes: WP_020641798.1, WP_020642192.1, WP_020642193.1, WP_084641469.1, WP_020639240.1, WP_020639854.1, WP_020645005.1, WP_020645513.1, WP_020639421.1, WP_020647110.1

Subsystem: 4 hydroxyphenylacetate catabolism